Myo-inositol degradation into D-glucuronate in Akanthomyces lecanii

Class: Polyol metabolism. Proteins placed by automatic annotation (unreviewed entries).

Sub-pathway: D-glucuronate from myo-inositol
Step 1 of 1: inositol oxygenase (EC 1.13.99.1). Genes: LLEC1_04178 (A0A179I5R8)
  myo-inositol + O2 = D-glucuronate + H2O + H(+) [RHEA:23696]
